Target: TMTC4
Organism: Homo sapiens
Evidence: text mining, prediction, high-throughput screens or automatic expansion of pathway diagrams; not curated as such by hand
Identifier: Q5T4D3
Protein name: Protein O-mannosyl-transferase TMTC4

Text-mined or predicted regulation:
1. Transcription factors without a cited paper, each regulates transcription of TMTC4: CTCF, EGR1, ETS1, FOS, GATA3, HNF4A, MITF, SOX2, STAT1, TFAP2C [PAZAR, DoRothEA confidence D]; NFYB [ENCODE-proximal]; ZNF165 [ReMap, DoRothEA confidence D]

Intercellular roles and location: intracellular, transmembrane